Organism: Calonectris borealis. Proteins placed by automatic annotation (unreviewed entries).

Other members. Genes: Gk (CALBOR_R08530, A0A7L3YCH7)

Pathway: glycerol degradation via glycerol kinase pathway (polyol metabolism) in Calonectris borealis.
